# C.cajan_31406 targets

Organism: Cajanus cajan
Source: PlantRegMap
Method: promoter scan with the factor's binding motif, no further support

Genes with the motif in their promoter (932):
C.cajan_19557 C.cajan_01499 C.cajan_07400 C.cajan_46672 C.cajan_21173 C.cajan_24516 C.cajan_28341 C.cajan_01682 C.cajan_00058 C.cajan_02704 C.cajan_46720 C.cajan_41111 C.cajan_43070 C.cajan_33589 C.cajan_14679 C.cajan_05629 C.cajan_39216 C.cajan_09238 C.cajan_38716 C.cajan_03962 C.cajan_26774 C.cajan_47815 C.cajan_39675 C.cajan_02147 C.cajan_17221
C.cajan_14911 C.cajan_39727 C.cajan_40565 C.cajan_15551 C.cajan_40602 C.cajan_47316 C.cajan_16301 C.cajan_27983 C.cajan_23794 C.cajan_41225 C.cajan_29570 C.cajan_24715 C.cajan_06130 C.cajan_42734 C.cajan_12588 C.cajan_46474 C.cajan_00820 C.cajan_43822 C.cajan_39502 C.cajan_43622 C.cajan_15959 C.cajan_41655 C.cajan_11747 C.cajan_03380 C.cajan_09410
C.cajan_03767 C.cajan_45450 C.cajan_08221 C.cajan_19897 C.cajan_32675 C.cajan_04622 C.cajan_04456 C.cajan_43047 C.cajan_23651 C.cajan_31832 C.cajan_09022 C.cajan_42642 C.cajan_23530 C.cajan_43432 C.cajan_29433 C.cajan_04238 C.cajan_16225 C.cajan_30270 C.cajan_29933 C.cajan_42040 C.cajan_42263 C.cajan_41980 C.cajan_07558 C.cajan_12596 C.cajan_33074
C.cajan_03931 C.cajan_09197 C.cajan_22212 C.cajan_29581 C.cajan_20592 C.cajan_40608 C.cajan_00602 C.cajan_41783 C.cajan_09364 C.cajan_02625 C.cajan_47801 C.cajan_47564 C.cajan_01341 C.cajan_01950 C.cajan_20206 C.cajan_05230 C.cajan_21580 C.cajan_25518 C.cajan_04814 C.cajan_06596 C.cajan_03201 C.cajan_23807 C.cajan_32624 C.cajan_14264 C.cajan_45043
C.cajan_46891 C.cajan_30529 C.cajan_19599 C.cajan_03604 C.cajan_03721 C.cajan_43206 C.cajan_47901 C.cajan_15586 C.cajan_06070 C.cajan_13503 C.cajan_17704 C.cajan_48175 C.cajan_13157 C.cajan_39405 C.cajan_26611 C.cajan_07060 C.cajan_25510 C.cajan_48211 C.cajan_16132 C.cajan_38415 C.cajan_21465 C.cajan_46792 C.cajan_12763 C.cajan_18227 C.cajan_10740
C.cajan_25037 C.cajan_38347 C.cajan_14555 C.cajan_46121 C.cajan_21678 C.cajan_02957 C.cajan_45593 C.cajan_44450 C.cajan_41109 C.cajan_16902 C.cajan_25236 C.cajan_16324 C.cajan_46569 C.cajan_43213 C.cajan_11680 C.cajan_15570 C.cajan_25032 C.cajan_09433 C.cajan_21743 C.cajan_48660 C.cajan_24702 C.cajan_42896 C.cajan_40322 C.cajan_45156 C.cajan_19149
C.cajan_00960 C.cajan_01629 C.cajan_10840 C.cajan_41903 C.cajan_18303 C.cajan_00144 C.cajan_46372 C.cajan_37406 C.cajan_21859 C.cajan_42643 C.cajan_30579 C.cajan_38902 C.cajan_14606 C.cajan_47968 C.cajan_01307 C.cajan_21490 C.cajan_28245 C.cajan_39465 C.cajan_31093 C.cajan_02346 C.cajan_29465 C.cajan_43454 C.cajan_02224 C.cajan_19064 C.cajan_13040
C.cajan_19168 C.cajan_04538 C.cajan_37056 C.cajan_04479 C.cajan_07529 C.cajan_22968 C.cajan_38440 C.cajan_08673 C.cajan_47771 C.cajan_37712 C.cajan_13889 C.cajan_44098 C.cajan_17779 C.cajan_45605 C.cajan_16652 C.cajan_23969 C.cajan_01249 C.cajan_32242 C.cajan_16038 C.cajan_15107 C.cajan_43358 C.cajan_29444 C.cajan_20797 C.cajan_24671 C.cajan_40302
C.cajan_04841 C.cajan_33918 C.cajan_44792 C.cajan_34316 C.cajan_39265 C.cajan_14095 C.cajan_37041 C.cajan_46871 C.cajan_23269 C.cajan_19586 C.cajan_10934 C.cajan_37803 C.cajan_13096 C.cajan_28225 C.cajan_31646 C.cajan_38439 C.cajan_29837 C.cajan_35209 C.cajan_46273 C.cajan_41014 C.cajan_33389 C.cajan_12786 C.cajan_45674 C.cajan_01697 C.cajan_36669
C.cajan_34099 C.cajan_39942 C.cajan_27566 C.cajan_42324 C.cajan_23791 C.cajan_13126 C.cajan_18273 C.cajan_33036 C.cajan_05185 C.cajan_47986 C.cajan_34623 C.cajan_22319 C.cajan_13262 C.cajan_10343 C.cajan_33383 C.cajan_45624 C.cajan_36657 C.cajan_46116 C.cajan_38535 C.cajan_35067 C.cajan_43277 C.cajan_30819 C.cajan_30189 C.cajan_11500 C.cajan_35965
C.cajan_16826 C.cajan_02151 C.cajan_07512 C.cajan_45966 C.cajan_32911 C.cajan_41497 C.cajan_38611 C.cajan_37834 C.cajan_34255 C.cajan_37702 C.cajan_39400 C.cajan_12204 C.cajan_38895 C.cajan_42978 C.cajan_27692 C.cajan_18192 C.cajan_41995 C.cajan_45117 C.cajan_00659 C.cajan_25560 C.cajan_37112 C.cajan_25646 C.cajan_34484 C.cajan_22364 C.cajan_13449
C.cajan_40757 C.cajan_45260 C.cajan_44859 C.cajan_18467 C.cajan_34324 C.cajan_06690 C.cajan_47393 C.cajan_32994 C.cajan_44567 C.cajan_23070 C.cajan_21448 C.cajan_11691 C.cajan_34013 C.cajan_32214 C.cajan_26122 C.cajan_31577 C.cajan_25861 C.cajan_45279 C.cajan_02020 C.cajan_41982 C.cajan_43310 C.cajan_22014 C.cajan_39961 C.cajan_36747 C.cajan_39386
C.cajan_23512 C.cajan_07539 C.cajan_13887 C.cajan_39810 C.cajan_14256 C.cajan_26661 C.cajan_44776 C.cajan_02979 C.cajan_02582 C.cajan_43808 C.cajan_02055 C.cajan_25033 C.cajan_47355 C.cajan_36186 C.cajan_31935 C.cajan_24431 C.cajan_33559 C.cajan_13908 C.cajan_12979 C.cajan_04227 C.cajan_03830 C.cajan_39115 C.cajan_46454 C.cajan_32996 C.cajan_29635
C.cajan_44940 C.cajan_11753 C.cajan_41736 C.cajan_09965 C.cajan_14683 C.cajan_05577 C.cajan_35053 C.cajan_23193 C.cajan_23233 C.cajan_46839 C.cajan_01481 C.cajan_40619 C.cajan_24929 C.cajan_45024 C.cajan_05242 C.cajan_09758 C.cajan_04198 C.cajan_16371 C.cajan_40458 C.cajan_21349 C.cajan_32293 C.cajan_32527 C.cajan_39404 C.cajan_29369 C.cajan_05749
C.cajan_36094 C.cajan_46693 C.cajan_36375 C.cajan_42808 C.cajan_29600 C.cajan_41996 C.cajan_31616 C.cajan_02374 C.cajan_18269 C.cajan_45574 C.cajan_46776 C.cajan_37257 C.cajan_19444 C.cajan_14873 C.cajan_19908 C.cajan_44563 C.cajan_04421 C.cajan_06876 C.cajan_41615 C.cajan_17283 C.cajan_00022 C.cajan_38795 C.cajan_41591 C.cajan_11532 C.cajan_05226
C.cajan_28960 C.cajan_25621 C.cajan_21391 C.cajan_28439 C.cajan_00852 C.cajan_45045 C.cajan_31703 C.cajan_08160 C.cajan_11266 C.cajan_37365 C.cajan_01501 C.cajan_14926 C.cajan_19365 C.cajan_01300 C.cajan_33616 C.cajan_17960 C.cajan_10312 C.cajan_26338 C.cajan_28291 C.cajan_05817 C.cajan_07950 C.cajan_03743 C.cajan_45513 C.cajan_33871 C.cajan_12097
C.cajan_10944 C.cajan_35606 C.cajan_30092 C.cajan_12309 C.cajan_36303 C.cajan_04548 C.cajan_44829 C.cajan_22951 C.cajan_19989 C.cajan_46135 C.cajan_22641 C.cajan_12653 C.cajan_27027 C.cajan_18534 C.cajan_47043 C.cajan_02614 C.cajan_43331 C.cajan_42825 C.cajan_43120 C.cajan_36284 C.cajan_35457 C.cajan_47696 C.cajan_02221 C.cajan_12610 C.cajan_38536
C.cajan_18804 C.cajan_28619 C.cajan_31039 C.cajan_37237 C.cajan_15826 C.cajan_21681 C.cajan_22918 C.cajan_16952 C.cajan_41011 C.cajan_30709 C.cajan_30737 C.cajan_05081 C.cajan_27377 C.cajan_04499 C.cajan_43896 C.cajan_08074 C.cajan_21255 C.cajan_10271 C.cajan_15764 C.cajan_11740 C.cajan_46973 C.cajan_32877 C.cajan_44853 C.cajan_32717 C.cajan_37081
C.cajan_01298 C.cajan_01609 C.cajan_35696 C.cajan_29767 C.cajan_23556 C.cajan_38919 C.cajan_35993 C.cajan_11935 C.cajan_06793 C.cajan_38598 C.cajan_27889 C.cajan_15712 C.cajan_21321 C.cajan_11545 C.cajan_34466 C.cajan_47520 C.cajan_41399 C.cajan_44932 C.cajan_18312 C.cajan_33704 C.cajan_23525 C.cajan_27460 C.cajan_40231 C.cajan_06579 C.cajan_09957
C.cajan_42964 C.cajan_38510 C.cajan_23505 C.cajan_45334 C.cajan_00113 C.cajan_16069 C.cajan_34132 C.cajan_30872 C.cajan_42899 C.cajan_15261 C.cajan_29982 C.cajan_44262 C.cajan_21480 C.cajan_23076 C.cajan_06076 C.cajan_44560 C.cajan_03802 C.cajan_01228 C.cajan_15881 C.cajan_38049 C.cajan_02371 C.cajan_16239 C.cajan_08054 C.cajan_21726 C.cajan_04685
C.cajan_48293 C.cajan_19159 C.cajan_43541 C.cajan_43498 C.cajan_01769 C.cajan_25505 C.cajan_28347 C.cajan_09950 C.cajan_33265 C.cajan_46772 C.cajan_35668 C.cajan_03634 C.cajan_24752 C.cajan_02721 C.cajan_41073 C.cajan_37808 C.cajan_00110 C.cajan_23000 C.cajan_41780 C.cajan_31420 C.cajan_06681 C.cajan_43359 C.cajan_03426 C.cajan_46741 C.cajan_02727
C.cajan_27754 C.cajan_45095 C.cajan_31126 C.cajan_40018 C.cajan_31278 C.cajan_46736 C.cajan_19370 C.cajan_08735 C.cajan_20614 C.cajan_22046 C.cajan_39474 C.cajan_20838 C.cajan_10948 C.cajan_35777 C.cajan_39181 C.cajan_47362 C.cajan_36732 C.cajan_16448 C.cajan_23155 C.cajan_28433 C.cajan_13952 C.cajan_12762 C.cajan_04197 C.cajan_34572 C.cajan_33874
C.cajan_14519 C.cajan_24460 C.cajan_46496 C.cajan_43440 C.cajan_46429 C.cajan_25647 C.cajan_27878 C.cajan_06663 C.cajan_00209 C.cajan_32677 C.cajan_04437 C.cajan_35867 C.cajan_36520 C.cajan_20817 C.cajan_37339 C.cajan_30551 C.cajan_32046 C.cajan_26530 C.cajan_15719 C.cajan_03242 C.cajan_20352 C.cajan_17937 C.cajan_28778 C.cajan_41414 C.cajan_45056
C.cajan_31745 C.cajan_43825 C.cajan_09054 C.cajan_28173 C.cajan_24343 C.cajan_25428 C.cajan_24251 C.cajan_33686 C.cajan_08514 C.cajan_04487 C.cajan_15690 C.cajan_10075 C.cajan_26105 C.cajan_16900 C.cajan_26603 C.cajan_33846 C.cajan_40652 C.cajan_16721 C.cajan_30488 C.cajan_17032 C.cajan_04127 C.cajan_05965 C.cajan_00621 C.cajan_02175 C.cajan_30272
C.cajan_48479 C.cajan_14614 C.cajan_34939 C.cajan_00951 C.cajan_29464 C.cajan_26516 C.cajan_17440 C.cajan_35781 C.cajan_44306 C.cajan_09392 C.cajan_07965 C.cajan_18053 C.cajan_41329 C.cajan_39338 C.cajan_28382 C.cajan_45173 C.cajan_18560 C.cajan_21443 C.cajan_35092 C.cajan_30893 C.cajan_13012 C.cajan_25207 C.cajan_15371 C.cajan_24522 C.cajan_14496
C.cajan_38886 C.cajan_12484 C.cajan_18728 C.cajan_45139 C.cajan_10110 C.cajan_44232 C.cajan_09483 C.cajan_32115 C.cajan_24058 C.cajan_38770 C.cajan_10321 C.cajan_48531 C.cajan_25235 C.cajan_46158 C.cajan_42107 C.cajan_44362 C.cajan_06267 C.cajan_22302 C.cajan_26996 C.cajan_29574 C.cajan_35574 C.cajan_25522 C.cajan_05498 C.cajan_38668 C.cajan_42821
C.cajan_20783 C.cajan_33290 C.cajan_25511 C.cajan_09012 C.cajan_22352 C.cajan_13890 C.cajan_16926 C.cajan_19371 C.cajan_03849 C.cajan_00492 C.cajan_29636 C.cajan_10923 C.cajan_44924 C.cajan_32668 C.cajan_25388 C.cajan_14799 C.cajan_18808 C.cajan_45623 C.cajan_18895 C.cajan_17879 C.cajan_45140 C.cajan_32970 C.cajan_28539 C.cajan_39483 C.cajan_39176
C.cajan_41667 C.cajan_01497 C.cajan_32008 C.cajan_31869 C.cajan_22601 C.cajan_18456 C.cajan_05096 C.cajan_47850 C.cajan_21138 C.cajan_30139 C.cajan_17284 C.cajan_06985 C.cajan_39499 C.cajan_20326 C.cajan_36898 C.cajan_03079 C.cajan_39560 C.cajan_37210 C.cajan_22035 C.cajan_27580 C.cajan_12281 C.cajan_22537 C.cajan_46853 C.cajan_31800 C.cajan_02267
C.cajan_25500 C.cajan_39519 C.cajan_06266 C.cajan_35424 C.cajan_01353 C.cajan_33196 C.cajan_11527 C.cajan_33256 C.cajan_29339 C.cajan_13328 C.cajan_05997 C.cajan_09956 C.cajan_31783 C.cajan_46642 C.cajan_12349 C.cajan_02466 C.cajan_08200 C.cajan_47857 C.cajan_04165 C.cajan_19948 C.cajan_28905 C.cajan_34847 C.cajan_43317 C.cajan_24558 C.cajan_11362
C.cajan_27540 C.cajan_44491 C.cajan_06735 C.cajan_00584 C.cajan_30058 C.cajan_42956 C.cajan_42306 C.cajan_01063 C.cajan_28601 C.cajan_16849 C.cajan_44930 C.cajan_36368 C.cajan_23271 C.cajan_28227 C.cajan_23069 C.cajan_42038 C.cajan_05926 C.cajan_29674 C.cajan_13519 C.cajan_00275 C.cajan_00195 C.cajan_37845 C.cajan_09993 C.cajan_43316 C.cajan_47001
C.cajan_31539 C.cajan_45237 C.cajan_14778 C.cajan_26277 C.cajan_16142 C.cajan_08811 C.cajan_13497 C.cajan_42461 C.cajan_47214 C.cajan_33975 C.cajan_14440 C.cajan_12374 C.cajan_26126 C.cajan_17190 C.cajan_43178 C.cajan_07110 C.cajan_05618 C.cajan_06115 C.cajan_45976 C.cajan_40600 C.cajan_02044 C.cajan_14794 C.cajan_22365 C.cajan_01128 C.cajan_33078
C.cajan_46808 C.cajan_37292 C.cajan_40327 C.cajan_44531 C.cajan_25065 C.cajan_28685 C.cajan_33922 C.cajan_37960 C.cajan_25659 C.cajan_10394 C.cajan_06077 C.cajan_31723 C.cajan_03139 C.cajan_06216 C.cajan_14472 C.cajan_34851 C.cajan_28357 C.cajan_45336 C.cajan_38173 C.cajan_24043 C.cajan_36190 C.cajan_13081 C.cajan_12125 C.cajan_10985 C.cajan_19728
C.cajan_45918 C.cajan_25365 C.cajan_35747 C.cajan_42336 C.cajan_06104 C.cajan_22930 C.cajan_04194 C.cajan_17535 C.cajan_03874 C.cajan_18725 C.cajan_34775 C.cajan_16927 C.cajan_11906 C.cajan_42566 C.cajan_46270 C.cajan_44244 C.cajan_23518 C.cajan_46921 C.cajan_24814 C.cajan_13064 C.cajan_17791 C.cajan_34574 C.cajan_35347 C.cajan_05447 C.cajan_46370
C.cajan_46771 C.cajan_35970 C.cajan_16169 C.cajan_19434 C.cajan_40036 C.cajan_19324 C.cajan_18450 C.cajan_28457 C.cajan_27825 C.cajan_19726 C.cajan_10478 C.cajan_22952 C.cajan_25176 C.cajan_23011 C.cajan_25354 C.cajan_32197 C.cajan_24829 C.cajan_41079 C.cajan_34179 C.cajan_12149 C.cajan_20244 C.cajan_07151 C.cajan_17941 C.cajan_24048 C.cajan_36935
C.cajan_37479 C.cajan_30958 C.cajan_44199 C.cajan_30729 C.cajan_06150 C.cajan_02634 C.cajan_16859 C.cajan_15598 C.cajan_16969 C.cajan_43320 C.cajan_25708 C.cajan_48046 C.cajan_12197 C.cajan_45396 C.cajan_12573 C.cajan_27897 C.cajan_32211 C.cajan_25159 C.cajan_37070 C.cajan_03545 C.cajan_20780 C.cajan_08943 C.cajan_43964 C.cajan_15937 C.cajan_00118
C.cajan_26159 C.cajan_23594 C.cajan_14101 C.cajan_18889 C.cajan_47036 C.cajan_31437 C.cajan_17685 C.cajan_21655 C.cajan_12108 C.cajan_00211 C.cajan_46589 C.cajan_29911 C.cajan_40017 C.cajan_34682 C.cajan_08691 C.cajan_16557 C.cajan_12859 C.cajan_35639 C.cajan_28425 C.cajan_07869 C.cajan_42823 C.cajan_45971 C.cajan_43653 C.cajan_14371 C.cajan_01825
C.cajan_39625 C.cajan_36621 C.cajan_40053 C.cajan_31618 C.cajan_15708 C.cajan_02579 C.cajan_09496 C.cajan_30205 C.cajan_43096 C.cajan_36674 C.cajan_25856 C.cajan_36620 C.cajan_48109 C.cajan_46484 C.cajan_12949 C.cajan_17156 C.cajan_26204 C.cajan_43167 C.cajan_07765 C.cajan_35227 C.cajan_07776 C.cajan_15745 C.cajan_30289 C.cajan_33510 C.cajan_30519
C.cajan_03717 C.cajan_40090 C.cajan_26099 C.cajan_46031 C.cajan_23480 C.cajan_14086 C.cajan_14322
